A KEGG organism pathway
Organism: Odobenus rosmarus divergens (Pacific walrus) (Eukaryotes > Animals > Mammals > Carnivora)
Derived from the reference map by orthology, which does not show that the pathway is active here.

Interactions and regulation (reference wiring, genes placed by orthology)
* MYC induces expression of CCND2.
* ITGAL/ITGB2 binds ICAM1.
* ICAM1 activates HRAS group (HRAS, KRAS, NRAS, 101367134 [HRAS]).
* HRAS group activates MAP2K1/MAP2K2.
* MAP2K1/MAP2K2 activates MAPK1/MAPK3.
* ICAM1 binds ITGAL/ITGB2.
* CALR indirectly activates Calcium cation.
* Calcium cation activates PPP3CA group (PPP3CA, PPP3CB, PPP3CC, PPP3R2, PPP3R1).
* PPP3CA group activates NFATC1 group (NFATC1, NFATC2, NFATC3, NFATC4) by dephosphorylation.
* NFATC1 group induces expression of IL2.
* CANX indirectly activates Calcium cation.
* IL2RB/IL2RG activates JAK1/JAK3.
* JAK1/JAK3 activates STAT5A/STAT5B by phosphorylation.
* STAT5A/STAT5B induces expression of IL2.
* B2M binds 101372021 [MHC1]/101382309 [MHC1]/101384872 [MHC1].
* FDPS indirectly activates HRAS group.
* MAD1L1 activates the complex of BUB1B + MAD2L1 + BUB3.
* MAD2L1 inhibits CDC20.
* BUB1B inhibits JUN.
* JUN induces expression of MMP7.
* ANAPC1 group (ANAPC1, ANAPC2, CDC27, ANAPC4, ANAPC5, CDC16, ANAPC7, CDC23, ANAPC10, ANAPC11, CDC26, ANAPC15, ANAPC16, 101363861 [APC10]) inhibits 101366333 [PTTG] and CCNB2/101366345 [CCNB2] by ubiquitination.
* 101366333 [PTTG] inhibits ESPL1.
* ATM/ATR activates CHEK1/CHEK2 by phosphorylation.
* CHEK1/CHEK2 activates TP53 by phosphorylation.
* TP53 induces expression of CDKN1A.
* CDKN1A inhibits the complex of CCNA2 group (CCNA2, CCNA1, CCNE2, CCNE1) + CDK2.
* The complex of CCNA2 group + CDK2 phosphorylates RB1.
* RB1 dissociates from E2F1/E2F2/E2F3.
* The complex of CDK4 + CCND1/CCND2/CCND3 phosphorylates RB1.
* TNF activates TNFRSF1A.
* TNFRSF1A indirectly activates MAP3K1 and MAP3K3.
* MAP3K3 activates the complex of IKBKB + IKBKG + CHUK by phosphorylation.
* The complex of IKBKB + IKBKG + CHUK phosphorylates NFKBIA.
* NFKBIA dissociates from NFKB1/RELA.
* NFKB1/RELA induces expression of IL2, IL2RA, IL15, IL15RA, IL6, CSF2, LTA, BCL2L1 and XIAP.
* MAP3K1 activates MAP2K4 by phosphorylation.
* MAP2K4 activates MAPK10/MAPK8/MAPK9 by phosphorylation.
* MAPK10/MAPK8/MAPK9 activates JUN by phosphorylation.
* IL1R1/IL1R2 indirectly activates MAP3K3.
* PIK3R1 group (PIK3R1, PIK3R2, PIK3R3, PIK3CA, PIK3CB, PIK3CD) activates Phosphatidylinositol-3,4,5-trisphosphate.
* Phosphatidylinositol-3,4,5-trisphosphate activates AKT2/AKT3/AKT1.
* AKT2/AKT3/AKT1 indirectly activates JUN and the complex of IKBKB + IKBKG + CHUK.
* DLG1 activates PTEN.
* PTEN inhibits Phosphatidylinositol-3,4,5-trisphosphate.
* CD3D/CD3E/CD3G indirectly activates MAP3K3.
* LTBR indirectly activates MAP3K14.
* MAP3K14 activates CHUK by phosphorylation.
* CHUK activates RELB/NFKB2.
* RELB/NFKB2 induces expression of IL2, IL2RA, IL15, IL15RA, IL6, CSF2, LTA, BCL2L1 and XIAP.
* CD40 indirectly activates MAP3K14.
* TNFRSF13C indirectly activates MAP3K14.
* IKBKG activates CHUK.
* TGFB1/TGFB2/TGFB3 activates TGFBR1/TGFBR2.
* TGFBR1/TGFBR2 activates SMAD2/SMAD3 by phosphorylation.
* ADCY1 group (ADCY1, ADCY2, ADCY3, ADCY4, ADCY5, ADCY6, ADCY7, ADCY8, ADCY9) activates 3',5'-Cyclic AMP.
* 3',5'-Cyclic AMP activates PRKACB/PRKACA.
* PRKACB/PRKACA activates CREB1 group (CREB1, CREB3L3, CREB3L4, CREB3, CREB3L2, CREB3L1, ATF2, ATF4, CREB5, ATF6B) by phosphorylation.
* CREB1 group induces expression of CCND1.
* NFYB induces expression of 101367969 [MHC2] group (101367969 [MHC2], 101368848 [MHC2], 101370206 [MHC2], 101370503 [MHC2], 101370728 [MHC2], 101371503 [MHC2], 101371809 [MHC2], 101372107 [MHC2], 101372409 [MHC2], 101379071 [MHC2], 101379947 [MHC2], 101380246 [MHC2], 101380534 [MHC2]).
* The complex of SRF + ELK4 group (ELK4, ELK1, SPI1, ETS1, ETS2) induces expression of FOS, EGR1, FOSL1 and EGR2.
* TCF3 induces expression of POLB, LCK, BAX and CDKN2C.
* MYC induces expression of TERT.

Genes
* FDPS (101363916): farnesyl pyrophosphate synthase isoform X1 [K00787; EC 2.5.1.1, 2.5.1.10]
* PIK3CA (101370689): phosphatidylinositol 4,5-bisphosphate 3-kinase catalytic subunit alpha isoform [K00922; EC 2.7.1.153]
* PIK3CB (101385241): phosphatidylinositol 4,5-bisphosphate 3-kinase catalytic subunit beta isoform isoform X1 [K00922; EC 2.7.1.153]
* PIK3CD (101385267): phosphatidylinositol 4,5-bisphosphate 3-kinase catalytic subunit delta isoform [K00922; EC 2.7.1.153]
* PTEN (101367385): phosphatidylinositol 3,4,5-trisphosphate 3-phosphatase and dual-specificity protein phosphatase PTEN [K01110; EC 3.1.3.16, 3.1.3.48, 3.1.3.67]
* MMP7 (101373992): matrilysin [K01397; EC 3.4.24.23]
* CDK4 (101362330): cyclin-dependent kinase 4 isoform X1 [K02089; EC 2.7.11.22]
* BAX (101371652): apoptosis regulator BAX isoform X1 [K02159]
* BUB3 (101372760): mitotic checkpoint protein BUB3 isoform X1 [K02180]
* CDK2 (101383299): cyclin-dependent kinase 2 isoform X2 [K02206; EC 2.7.11.22]
* CHEK1 (101362614): serine/threonine-protein kinase Chk1 isoform X1 [K02216; EC 2.7.11.1]
* POLB (101375051): DNA polymerase beta [K02330; EC 2.7.7.7, 4.2.99.-]
* ESPL1 (101369929): separin [K02365; EC 3.4.22.49]
* MAD2L1 (101366015): mitotic spindle assembly checkpoint protein MAD2 [K02537]
* NFKB1 (101371488): nuclear factor NF-kappa-B p105 subunit isoform X1 [K02580]
* PIK3R1 (101370100): phosphatidylinositol 3-kinase regulatory subunit alpha isoform X1 [K02649]
* PIK3R2 (101371800): phosphatidylinositol 3-kinase regulatory subunit beta [K02649]
* PIK3R3 (101374787): phosphatidylinositol 3-kinase regulatory subunit gamma [K02649]
* ETS1 (101372127): protein C-ets-1 isoform X1 [K02678]
* 101367134: GTPase HRas-like [K02833]
* HRAS (101372786): GTPase HRas isoform X1 [K02833]
* TBPL1 (101377495): TATA box-binding protein-like protein 1 [K03120]
* TBP (101382669): TATA-box-binding protein [K03120]
* TBPL2 (101386002): TATA box-binding protein-like protein 2 [K03120]
* TNF (101368209): tumor necrosis factor [K03156]
* TNFRSF1A (101386839): tumor necrosis factor receptor superfamily member 1A [K03158]
* LTBR (101362195): tumor necrosis factor receptor superfamily member 3 isoform X1 [K03159]
* CD40 (101381578): tumor necrosis factor receptor superfamily member 5 [K03160]
* ANAPC1 (101362433): anaphase-promoting complex subunit 1 [K03348]
* ANAPC2 (101369715): anaphase-promoting complex subunit 2 isoform X2 [K03349]
* CDC27 (101370553): cell division cycle protein 27 homolog isoform X2 [K03350]
* ANAPC4 (101367163): anaphase-promoting complex subunit 4 isoform X2 [K03351]
* ANAPC5 (101367423): anaphase-promoting complex subunit 5 isoform X1 [K03352]
* CDC16 (101371442): cell division cycle protein 16 homolog [K03353]
* ANAPC7 (101364857): anaphase-promoting complex subunit 7 isoform X1 [K03354]
* CDC23 (101368411): cell division cycle protein 23 homolog [K03355]
* 101363861: anaphase-promoting complex subunit 10-like isoform X1 [K03357]
* ANAPC10 (101382274): anaphase-promoting complex subunit 10 [K03357]
* ANAPC11 (101377510): anaphase-promoting complex subunit 11 [K03358]
* CDC26 (101365482): anaphase-promoting complex subunit CDC26 isoform X2 [K03359]
* CDC20 (101372864): cell division cycle protein 20 homolog [K03363]
* PRKACB (101367408): cAMP-dependent protein kinase catalytic subunit beta [K04345; EC 2.7.11.11]
* PRKACA (101383001): cAMP-dependent protein kinase catalytic subunit alpha isoform X1 [K04345; EC 2.7.11.11]
* PPP3CA (101363063): serine/threonine-protein phosphatase 2B catalytic subunit alpha isoform isoform X1 [K04348; EC 3.1.3.16]
* PPP3CB (101363831): serine/threonine-protein phosphatase 2B catalytic subunit beta isoform isoform X2 [K04348; EC 3.1.3.16]
* PPP3CC (101385000): serine/threonine-protein phosphatase 2B catalytic subunit gamma isoform isoform X2 [K04348; EC 3.1.3.16]
* MAP2K1 (101365373): dual specificity mitogen-activated protein kinase kinase 1 isoform X1 [K04368; EC 2.7.12.2]
* MAP2K2 (101376586): dual specificity mitogen-activated protein kinase kinase 2 [K04369; EC 2.7.12.2]
* MAPK1 (101372573): mitogen-activated protein kinase 1 isoform X1 [K04371; EC 2.7.11.24]
* MAPK3 (101382213): mitogen-activated protein kinase 3 isoform X1 [K04371; EC 2.7.11.24]
* ATF4 (101368122): cyclic AMP-dependent transcription factor ATF-4 [K04374]
* ELK1 (101373422): ETS domain-containing protein Elk-1 [K04375]
* ELK4 (101362376): ETS domain-containing protein Elk-4 [K04376]
* MYC (101369253): myc proto-oncogene protein [K04377]
* SRF (101381964): serum response factor isoform X1 [K04378]
* FOS (101366773): proto-oncogene c-Fos isoform X1 [K04379]
* IL1R1 (101381751): interleukin-1 receptor type 1 [K04386]
* IL1R2 (101381470): interleukin-1 receptor type 2 [K04387]
* TGFBR2 (101364575): TGF-beta receptor type-2 [K04388; EC 2.7.11.30]
* MAP3K1 (101366511): mitogen-activated protein kinase kinase kinase 1 [K04416; EC 2.7.11.25]
* MAP3K3 (101375291): mitogen-activated protein kinase kinase kinase 3 isoform X1 [K04421; EC 2.7.11.25]
* MAP2K4 (101386473): dual specificity mitogen-activated protein kinase kinase 4 isoform X2 [K04430; EC 2.7.12.2]
* MAPK10 (101367488): mitogen-activated protein kinase 10 isoform X1 [K04440; EC 2.7.11.24]
* MAPK8 (101374143): mitogen-activated protein kinase 8 isoform X3 [K04440; EC 2.7.11.24]
* MAPK9 (101376185): mitogen-activated protein kinase 9 isoform X2 [K04440; EC 2.7.11.24]
* NFATC1 (101385449): nuclear factor of activated T-cells, cytoplasmic 1 [K04446]
* JUN (101368207): transcription factor AP-1 isoform X1 [K04448]
* ATF2 (101374034): cyclic AMP-dependent transcription factor ATF-2 isoform X1 [K04450]
* TP53 (101362427): cellular tumor antigen p53 [K04451]
* AKT2 (101374757): RAC-beta serine/threonine-protein kinase isoform X1 [K04456; EC 2.7.11.1]
* AKT3 (101382320): RAC-gamma serine/threonine-protein kinase isoform X1 [K04456; EC 2.7.11.1]
* AKT1 (101383166): RAC-alpha serine/threonine-protein kinase isoform X1 [K04456; EC 2.7.11.1]
* MAP3K14 (101363246): mitogen-activated protein kinase kinase kinase 14 [K04466; EC 2.7.11.25]
* CHUK (101364103): inhibitor of nuclear factor kappa-B kinase subunit alpha [K04467; EC 2.7.11.10]
* NFKB2 (101381073): nuclear factor NF-kappa-B p100 subunit [K04469]
* EP300 (101362815): histone acetyltransferase p300 [K04498; EC 2.3.1.48]
* CREBBP (101386879): CREB-binding protein isoform X1 [K04498; EC 2.3.1.48]
* SMAD2 (101385419): mothers against decapentaplegic homolog 2 isoform X1 [K04500]
* SMAD4 (101374152): mothers against decapentaplegic homolog 4 [K04501]
* FOSL1 (101376576): fos-related antigen 1 isoform X1 [K04502]
* CCND1 (101371532): G1/S-specific cyclin-D1 [K04503]
* BCL2L1 (101380440): bcl-2-like protein 1 isoform X1 [K04570]
* TGFBR1 (101379465): TGF-beta receptor type-1 isoform X2 [K04674; EC 2.7.11.30]
* XIAP (101367150): E3 ubiquitin-protein ligase XIAP isoform X1 [K04725; EC 2.3.2.27]
* ATM (101378264): serine-protein kinase ATM [K04728; EC 2.7.11.1]
* NFKBIA (101384149): NF-kappa-B inhibitor alpha [K04734]
* RELA (101381225): transcription factor p65 [K04735]
* IL2RA (101378506): interleukin-2 receptor subunit alpha [K05068]
* IL2RB (101366322): interleukin-2 receptor subunit beta [K05069]
* IL2RG (101374379): cytokine receptor common subunit gamma [K05070]
* IL15RA (101378787): interleukin-15 receptor subunit alpha [K05074]
* TNFRSF13C (101373142): tumor necrosis factor receptor superfamily member 13C [K05151]
* IL6 (101377851): interleukin-6 isoform X1 [K05405]
* CSF2 (101365120): granulocyte-macrophage colony-stimulating factor [K05427]
* IL2 (101386196): interleukin-2 [K05429]
* IL15 (101372500): interleukin-15 isoform X1 [K05433]
* LTA (101367910): lymphotoxin-alpha [K05468]
* ITGAL (101370679): integrin alpha-L [K05718]
* TSPO (101376599): translocator protein [K05770]
* TSPO2 (101384889): translocator protein [K05770]
* LCK (101383028): tyrosine-protein kinase Lck [K05856; EC 2.7.10.2]
* VDAC1 (101375766): voltage-dependent anion-selective channel protein 1 isoform X2 [K05862]
* SLC25A31 (101366629): ADP/ATP translocase 4 [K05863]
* 101367537: solute carrier family 25 (mitochondrial adenine nucleotide translocator), member 4/5/6/31 [K05863]
* 101371414: solute carrier family 25 (mitochondrial adenine nucleotide translocator), member 4/5/6/31 [K05863]
* SLC25A4 (101372733): ADP/ATP translocase 1 [K05863]
* 101374224: solute carrier family 25 (mitochondrial adenine nucleotide translocator), member 4/5/6/31 [K05863]
* SLC25A6 (101384049): ADP/ATP translocase 3 [K05863]
* CREB1 (101383024): cyclic AMP-responsive element-binding protein 1 isoform X1 [K05870]
* KAT2B (101369712): histone acetyltransferase KAT2B [K06062; EC 2.3.1.48]
* KAT2A (101370446): histone acetyltransferase KAT2A isoform X2 [K06062; EC 2.3.1.48]
* PPP3R2 (101368686): calcineurin subunit B type 2 [K06268]
* PPP3R1 (101386271): calcineurin subunit B type 1 isoform X1 [K06268]
* TLN2 (101371237): talin-2 isoform X2 [K06271]
* TLN1 (101383234): talin-1 [K06271]
* CD3D (101385969): T-cell surface glycoprotein CD3 delta chain [K06450]
* CD3E (101385667): T-cell surface glycoprotein CD3 epsilon chain [K06451]
* CD3G (101386261): T-cell surface glycoprotein CD3 gamma chain isoform X1 [K06452]
* CD4 (101370279): T-cell surface glycoprotein CD4 [K06454]
* ITGB2 (101383612): integrin beta-2 [K06464]
* ICAM1 (101375646): intercellular adhesion molecule 1 [K06490]
* RB1 (101386367): retinoblastoma-associated protein [K06618]
* E2F3 (101371945): transcription factor E2F3 isoform X1 [K06620]
* CDKN2C (101379422): cyclin-dependent kinase inhibitor 2C [K06622]
* CDKN1A (101375107): cyclin-dependent kinase inhibitor 1 [K06625]
* CCNE2 (101366323): G1/S-specific cyclin-E2 [K06626]
* CCNE1 (101382136): G1/S-specific cyclin-E1 [K06626]
* CCNA2 (101363224): cyclin-A2 isoform X1 [K06627]
* CCNA1 (101371477): cyclin-A1 [K06627]
* 101366333: securin-like [K06635]
* BUB1B (101373720): mitotic checkpoint serine/threonine-protein kinase BUB1 beta [K06637; EC 2.7.11.1]
* ATR (101370393): serine/threonine-protein kinase ATR [K06640; EC 2.7.11.1]
* CHEK2 (101386368): serine/threonine-protein kinase Chk2 isoform X1 [K06641; EC 2.7.11.1]
* MAD1L1 (101367895): mitotic spindle assembly checkpoint protein MAD1 [K06679]
* NRP1 (101385793): neuropilin-1 isoform X1 [K06724]
* 101372021: HLA class I histocompatibility antigen, A-36 alpha chain-like [K06751]
* 101382309: HLA class I histocompatibility antigen, B-41 alpha chain-like [K06751]
* 101384872: class I histocompatibility antigen, Gogo-C*0201 alpha chain-like [K06751]
* 101367969: HLA class II histocompatibility antigen, DO alpha chain [K06752]
* 101368848: LOW QUALITY PROTEIN: HLA class II histocompatibility antigen, DP beta 1 chain [K06752]
* 101370206: SLA class II histocompatibility antigen, DQ haplotype D alpha chain-like [K06752]
* 101370503: HLA class II histocompatibility antigen, DQ beta 1 chain-like isoform X1 [K06752]
* 101370728: DLA class II histocompatibility antigen, DR-1 beta chain-like [K06752]
* 101371503: HLA class II histocompatibility antigen, DM beta chain [K06752]
* 101371809: HLA class II histocompatibility antigen, DO beta chain [K06752]
* 101372107: HLA class II histocompatibility antigen, DM alpha chain [K06752]
* 101372409: LOW QUALITY PROTEIN: HLA class II histocompatibility antigen, DP alpha 1 chain [K06752]
* 101379071: HLA class II histocompatibility antigen, DR alpha chain [K06752]
* 101379947: H-2 class II histocompatibility antigen, E-S beta chain-like [K06752]
* 101380246: DLA class II histocompatibility antigen, DR-1 beta chain-like [K06752]
* 101380534: HLA class II histocompatibility antigen, DR alpha chain-like [K06752]
* IKBKB (101375346): inhibitor of nuclear factor kappa-B kinase subunit beta isoform X1 [K07209; EC 2.7.11.10]
* IKBKG (101384959): NF-kappa-B essential modulator isoform X2 [K07210]
* SLC2A1 (101365014): solute carrier family 2, facilitated glucose transporter member 1 [K07299]
* KRAS (101370458): GTPase KRas isoform X2 [K07827]
* NRAS (101363525): GTPase NRas [K07828]
* RAN (101372654): GTP-binding nuclear protein Ran [K07936]
* 101376604: GTP-binding nuclear protein Ran [K07936]
* 101386485: LOW QUALITY PROTEIN: GTP-binding nuclear protein Ran-like [K07936]
* ADCY1 (101379158): adenylate cyclase type 1 [K08041; EC 4.6.1.1]
* ADCY2 (101365382): adenylate cyclase type 2 [K08042; EC 4.6.1.1]
* ADCY3 (101368682): adenylate cyclase type 3 [K08043; EC 4.6.1.1]
* ADCY4 (101374313): adenylate cyclase type 4 [K08044; EC 4.6.1.1]
* ADCY5 (101380824): adenylate cyclase type 5 [K08045; EC 4.6.1.1]
* ADCY6 (101373816): adenylate cyclase type 6 isoform X1 [K08046; EC 4.6.1.1]
* ADCY7 (101377421): adenylate cyclase type 7 [K08047; EC 4.6.1.1]
* ADCY8 (101370350): adenylate cyclase type 8 isoform X1 [K08048; EC 4.6.1.1]
* ADCY9 (101364108): adenylate cyclase type 9 [K08049; EC 4.6.1.1]
* CANX (101379380): calnexin isoform X1 [K08054]
* B2M (101383124): beta-2-microglobulin isoform X2 [K08055]
* CALR (101374398): calreticulin [K08057]
* NFYB (101383165): nuclear transcription factor Y subunit beta isoform X1 [K08065]
* TRRAP (101370468): transformation/transcription domain-associated protein [K08874]
* CREB5 (101384862): cyclic AMP-responsive element-binding protein 5 [K09047]
* CREB3L3 (101376293): cyclic AMP-responsive element-binding protein 3-like protein 3 isoform X2 [K09048]
* CREB3L4 (101381943): cyclic AMP-responsive element-binding protein 3-like protein 4 isoform X1 [K09048]
* CREB3 (101383806): cyclic AMP-responsive element-binding protein 3 [K09048]
* CREB3L2 (101385675): cyclic AMP-responsive element-binding protein 3-like protein 2 [K09048]
* CREB3L1 (101385783): cyclic AMP-responsive element-binding protein 3-like protein 1 [K09048]
* ATF6B (101381436): cyclic AMP-dependent transcription factor ATF-6 beta isoform X2 [K09049]
* TCF3 (101370667): transcription factor E2-alpha isoform X1 [K09063]
* EGR1 (101365999): early growth response protein 1 [K09203]
* RELB (101384789): transcription factor RelB [K09253]
* MSX2 (101367422): homeobox protein MSX-2 [K09341]
* 101372050: homeobox protein MSX-3-like [K09341]
* MSX1 (101378538): homeobox protein MSX-1 [K09341]
* E2F2 (101368301): transcription factor E2F2 [K09389]
* SPI1 (101375564): transcription factor PU.1 isoform X2 [K09438]
* CCND2 (101363193): G1/S-specific cyclin-D2 [K10151]
* CCND3 (101372891): G1/S-specific cyclin-D3 isoform X1 [K10152]
* TERT (101386324): telomerase reverse transcriptase isoform X1 [K11126; EC 2.7.7.49]
* JAK1 (101365648): tyrosine-protein kinase JAK1 [K11217; EC 2.7.10.2]
* JAK3 (101369142): tyrosine-protein kinase JAK3 [K11218; EC 2.7.10.2]
* STAT5A (101372719): signal transducer and activator of transcription 5A isoform X1 [K11223]
* STAT5B (101372217): signal transducer and activator of transcription 5B isoform X2 [K11224]
* KAT5 (101380153): histone acetyltransferase KAT5 isoform X2 [K11304; EC 2.3.1.48]
* DLG1 (101363847): disks large homolog 1 isoform X2 [K12076]
* EGR2 (101372988): E3 SUMO-protein ligase EGR2 isoform X2 [K12496]
* TGFB1 (101385166): transforming growth factor beta-1 [K13375]
* TGFB2 (101380860): transforming growth factor beta-2 isoform X1 [K13376]
* TGFB3 (101364584): transforming growth factor beta-3 [K13377]
* XPO1 (101380184): exportin-1 [K14290]
* VDAC2 (101374903): voltage-dependent anion-selective channel protein 2 isoform X1 [K15040]
* VDAC3 (101374285): voltage-dependent anion-selective channel protein 3 isoform X2 [K15041]
* 101374369: voltage-dependent anion-selective channel protein 3-like [K15041]
* RANBP3 (101364462): Ran-binding protein 3 [K15304]
* VAC14 (101385443): vacuole morphology and inheritance protein 14 [K15305]
* RANBP1 (101378131): Ran-binding protein 1 [K15306]
* GPS2 (101371878): G protein pathway suppressor 2 [K15307]
* ZFP36 (101380950): tristetraprolin [K15308]
* CRTC1 (101379339): CREB-regulated transcription coactivator 1 [K15309]
* CRTC2 (101383200): CREB-regulated transcription coactivator 2 isoform X2 [K16333]
* CRTC3 (101385678): CREB-regulated transcription coactivator 3 [K16334]
* NFATC2 (101379396): nuclear factor of activated T-cells, cytoplasmic 2 isoform X1 [K17332]
* NFATC3 (101378978): nuclear factor of activated T-cells, cytoplasmic 3 isoform X1 [K17333]
* NFATC4 (101373256): nuclear factor of activated T-cells, cytoplasmic 4 isoform X2 [K17334]
* E2F1 (101366721): transcription factor E2F1 [K17454]
* CCNB2 (101362162): G2/mitotic-specific cyclin-B2 [K21770]
* 101366345: LOW QUALITY PROTEIN: G2/mitotic-specific cyclin-B2-like [K21770]
* ETS2 (101368910): protein C-ets-2 [K21932]
* SMAD3 (101367515): mothers against decapentaplegic homolog 3 [K23605]
* ANAPC15 (101364831): anaphase-promoting complex subunit 15 isoform X1 [K25228]
* ANAPC16 (101368576): anaphase-promoting complex subunit 16 isoform X1 [K25229]

The pathway described above: Human T-cell leukemia virus 1 infection - Odobenus rosmarus divergens (Pacific walrus)
KEGG pathway oro05166
Class: Human Diseases > Infectious disease: viral
